Flp/Tad pili in Halarcobacter anaerophilus DSM 24636

Genome GCF_006459125.1 (Campylobacterota); 1 of 12 orthologous groups present.

- CpaA, Flp/Tad pilus assembly peptidase CpaA/TadV (COG4960): AANAER_RS01830 (WP_129081520.1, 138 aa)
Not found in this genome: CpaB (COG3745), CpaC (COG4964), CpaE (COG4963), CpaF (COG4962), Flp (COG3847), RcpB (COG6008), TadB (COG4965), TadC (COG2064), TadD (COG5010), TadE (COG4961), TadF (COG6007)
